Organism: Pipa carvalhoi. Proteins placed by automatic annotation (unreviewed entries).

Other members. Genes: G5E2H8

Pathway: L-methionine biosynthesis via de novo pathway (amino-acid biosynthesis) in Pipa carvalhoi.
